# RNA processing > organelle machinery > pre-mRNA splicing > plastidial RNA splicing > group-II intron splicing > splicing factor (PBF2)

Organism: Lupinus albus
Source: MapMan bin assignment (PLAZA 5.0)

Genes assigned to this bin (1):
- Lalb_Chr19g0129471

Identifier: 16.11.4.1.1.12
Parent bin: RNA processing > organelle machinery > pre-mRNA splicing > plastidial RNA splicing > group-II intron splicing
